L-threonine biosynthesis in Hallella colorans

Class: Amino-acid biosynthesis. Proteins placed by automatic annotation (unreviewed entries).

Sub-pathway: L-threonine from L-aspartate
Step 1 of 5: aspartate kinase (EC 2.7.2.4). Genes: C7379_10784 (A0A2U0UBS0)
  L-aspartate + ATP = 4-phospho-L-aspartate + ADP [RHEA:23776]
Step 1 of 5: aspartate kinase (EC 2.7.2.4); homoserine dehydrogenase (EC 1.1.1.3). Genes: C7379_12433 (A0A2U0TYW0)
  L-aspartate + ATP = 4-phospho-L-aspartate + ADP [RHEA:23776]
  L-homoserine + NAD(+) = L-aspartate 4-semialdehyde + NADH + H(+) [RHEA:15757]
  L-homoserine + NADP(+) = L-aspartate 4-semialdehyde + NADPH + H(+) [RHEA:15761]
Step 2 of 5: aspartate-semialdehyde dehydrogenase (EC 1.2.1.11). Genes: asd (C7379_10545, A0A2U0UH20)
  L-aspartate 4-semialdehyde + phosphate + NADP(+) = 4-phospho-L-aspartate + NADPH + H(+) [RHEA:24284]
